Organism: Secale cereale
Source: MapMan bin assignment (PLAZA 5.0)

Genes assigned to this bin (42):
GWHGASIY004915 GWHGASIY009233 GWHGASIY004914 GWHGASIY004909 GWHGASIY029018 GWHGASIY016004 GWHGASIY000436 GWHGASIY022191 GWHGASIY016007 GWHGASIY004916 GWHGASIY002585 GWHGASIY012348 GWHGASIY031180 GWHGASIY034741 GWHGASIY022190 GWHGASIY012350 GWHGASIY040797 GWHGASIY027435 GWHGASIY002145 GWHGASIY038440 GWHGASIY029806 GWHGASIY009298 GWHGASIY012349 GWHGASIY004910 GWHGASIY004219
GWHGASIY032407 GWHGASIY012833 GWHGASIY034424 GWHGASIY016006 GWHGASIY034777 GWHGASIY032561 GWHGASIY034742 GWHGASIY004911 GWHGASIY029003 GWHGASIY004917 GWHGASIY004918 GWHGASIY018273 GWHGASIY022192 GWHGASIY009810 GWHGASIY039713 GWHGASIY004220 GWHGASIY039712

MapMan bin: Phytohormone action > signalling peptides > NCRP (non-cysteine-rich-peptide) category > CLE-peptide activity > CLE-precursor polypeptide
Identifier: 11.10.1.10.1
Parent bin: Phytohormone action > signalling peptides > NCRP (non-cysteine-rich-peptide) category > CLE-peptide activity
